Dimethylallyl diphosphate biosynthesis in Thermodesulfobium acidiphilum

Class: Isoprenoid biosynthesis. Proteins placed by automatic annotation (unreviewed entries).

Sub-pathway: dimethylallyl diphosphate from (2E)-4-hydroxy-3-methylbutenyl diphosphate
Step 1 of 1: 4-hydroxy-3-methylbut-2-enyl diphosphate reductase (EC 1.17.7.4). Genes: ispH (TDSAC_0112, A0A2R4VY75)
  dimethylallyl diphosphate + 2 oxidized [2Fe-2S]-[ferredoxin] + H2O = (2E)-4-hydroxy-3-methylbut-2-enyl diphosphate + 2 reduced [2Fe-2S]-[ferredoxin] + 2 H(+) [RHEA:24825]
  isopentenyl diphosphate + 2 oxidized [2Fe-2S]-[ferredoxin] + H2O = (2E)-4-hydroxy-3-methylbut-2-enyl diphosphate + 2 reduced [2Fe-2S]-[ferredoxin] + 2 H(+) [RHEA:24488]
